A KEGG organism pathway
Organism: Bradyrhizobium cosmicum (Prokaryotes > Bacteria > Alphaproteobacteria > Bradyrhizobium)
Derived from the reference map by orthology, which does not show that the pathway is active here.

[Reaction sequence 1]
Step 1: beta-D-Glucose 6-phosphate => D-Glucono-1,5-lactone 6-phosphate. beta-D-Glucose 6-phosphate + NADP+ <=> D-Glucono-1,5-lactone 6-phosphate + NADPH + H+ (R02736, EC 1.1.1.363, 1.1.1.49). Catalysed by glucose-6-phosphate 1-dehydrogenase: zwf (S23_15530). Alternatively: beta-D-Glucose 6-phosphate + NAD+ <=> D-Glucono-1,5-lactone 6-phosphate + NADH + H+ (R10907, EC 1.1.1.363). Catalysed by glucose-6-phosphate 1-dehydrogenase: zwf.
Step 2: D-Glucono-1,5-lactone 6-phosphate => 6-Phospho-D-gluconate. D-Glucono-1,5-lactone 6-phosphate + H2O <=> 6-Phospho-D-gluconate (R02035, EC 3.1.1.31). Catalysed by 6-phosphogluconolactonase: S23_15520; 6-phosphogluconolactonase: S23_04680.
Step 3: 6-Phospho-D-gluconate => D-Ribulose 5-phosphate. 6-Phospho-D-gluconate + NADP+ <=> D-Ribulose 5-phosphate + CO2 + NADPH + H+ (R01528, EC 1.1.1.44). Catalysed by 6-phosphogluconate dehydrogenase: S23_15540. Alternatively: 6-Phospho-D-gluconate + NAD+ <=> D-Ribulose 5-phosphate + CO2 + NADH + H+ (R10221, EC 1.1.1.343). Catalysed by 6-phosphogluconate dehydrogenase: S23_15540.
Step 4: D-Ribulose 5-phosphate <=> D-Xylulose 5-phosphate (R01529, EC 5.1.3.1). Catalysed by ribulose-phosphate 3-epimerase: rpe (S23_25720), S23_53940.
Step 5: From the product of step 3: D-Ribulose 5-phosphate <=> D-Ribose 5-phosphate. D-Ribose 5-phosphate <=> D-Ribulose 5-phosphate (R01056, EC 5.3.1.6). Catalysed by ribose 5-phosphate isomerase A: rpiA (S23_44940); ribose 5-phosphate isomerase B: S23_41990.
Step 6: D-Ribose 5-phosphate + D-Xylulose 5-phosphate <=> Sedoheptulose 7-phosphate + D-Glyceraldehyde 3-phosphate. Sedoheptulose 7-phosphate + D-Glyceraldehyde 3-phosphate <=> D-Ribose 5-phosphate + D-Xylulose 5-phosphate (R01641, EC 2.2.1.1). Catalysed by transketolase: S23_22510, S23_22520, tktA (S23_11000), cbbT (S23_53990).
Step 7: Sedoheptulose 7-phosphate + D-Glyceraldehyde 3-phosphate <=> D-Erythrose 4-phosphate + D-Fructose 6-phosphate (R08575, EC 2.2.1.2). Catalysed by transaldolase / glucose-6-phosphate isomerase: S23_15550.
Step 8: D-Erythrose 4-phosphate + D-Xylulose 5-phosphate <=> D-Fructose 6-phosphate + D-Glyceraldehyde 3-phosphate. D-Fructose 6-phosphate + D-Glyceraldehyde 3-phosphate <=> D-Erythrose 4-phosphate + D-Xylulose 5-phosphate (R01067, EC 2.2.1.1). Catalysed by transketolase: S23_22510, S23_22520, tktA, cbbT.
Step 9: D-Fructose 6-phosphate <=> alpha-D-Glucose 6-phosphate. alpha-D-Glucose 6-phosphate <=> D-Fructose 6-phosphate (R13199, EC 5.3.1.9). Catalysed by transaldolase / glucose-6-phosphate isomerase: S23_15550.
Step 10: alpha-D-Glucose 6-phosphate <=> beta-D-Glucose 6-phosphate (R02739, EC 5.3.1.9). Catalysed by transaldolase / glucose-6-phosphate isomerase: S23_15550.

[Reaction sequence 2 (genes listed for only part of it)]
Step 1: D-Ribulose 5-phosphate + Formaldehyde <=> D-arabino-Hex-3-ulose 6-phosphate. Reaction R05338. No gene is listed for this step.
Step 2: D-arabino-Hex-3-ulose 6-phosphate <=> D-Fructose 6-phosphate. Reaction R05339. No gene is listed for this step.
Step 3: D-Fructose 6-phosphate => D-Fructose 1,6-bisphosphate. ATP + D-Fructose 6-phosphate <=> ADP + D-Fructose 1,6-bisphosphate (R00756, EC 2.7.1.11). Catalysed by 6-phosphofructokinase 2: S23_36470.
Step 4: D-Fructose 1,6-bisphosphate <=> D-Glyceraldehyde 3-phosphate. D-Fructose 1,6-bisphosphate <=> Glycerone phosphate + D-Glyceraldehyde 3-phosphate (R01068, EC 4.1.2.13). Catalysed by fructose-bisphosphate aldolase, class I: S23_10960; fructose-bisphosphate aldolase, class II: S23_10970, cbbA (S23_53980).

[Further reactions]
- 2-Dehydro-3-deoxy-6-phospho-D-gluconate <=> D-Glyceraldehyde 3-phosphate + Pyruvate (R05605, EC 4.1.2.14). Catalysed by 2-dehydro-3-deoxyphosphogluconate aldolase / (4S)-4-hydroxy-2-oxoglutarate aldolase: kdgA (S23_43110).
- D-Ribose 5-phosphate <=> 5-Phospho-alpha-D-ribose 1-diphosphate. ATP + D-Ribose 5-phosphate <=> AMP + 5-Phospho-alpha-D-ribose 1-diphosphate (R01049, EC 2.7.6.1). Catalysed by ribose-phosphate pyrophosphokinase: S23_48880, prsA (S23_60720).
- 2-Dehydro-3-deoxy-D-gluconate => 2-Dehydro-3-deoxy-6-phospho-D-gluconate. ATP + 2-Dehydro-3-deoxy-D-gluconate <=> ADP + 2-Dehydro-3-deoxy-6-phospho-D-gluconate (R01541, EC 2.7.1.45). Catalysed by 2-dehydro-3-deoxygluconokinase: kdgK (S23_43120).
- D-Xylulose 5-phosphate => D-Glyceraldehyde 3-phosphate. D-Xylulose 5-phosphate + Orthophosphate <=> Acetyl phosphate + D-Glyceraldehyde 3-phosphate + H2O (R01621, EC 4.1.2.9). Catalysed by xylulose-5-phosphate/fructose-6-phosphate phosphoketolase: S23_54660.
- D-Fructose 1,6-bisphosphate => D-Fructose 6-phosphate. D-Fructose 1,6-bisphosphate + H2O <=> D-Fructose 6-phosphate + Orthophosphate (R00762, EC 3.1.3.11). Catalysed by fructose-1,6-bisphosphatase I: cbbF (S23_54010); fructose-1,6-bisphosphatase II / sedoheptulose-1,7-bisphosphatase: glpX (S23_39180).
- alpha-D-Glucose 6-phosphate <=> beta-D-Fructose 6-phosphate (R02740, EC 5.3.1.9). Catalysed by transaldolase / glucose-6-phosphate isomerase: S23_15550.
- D-Gluconic acid => 6-Phospho-D-gluconate. ATP + D-Gluconic acid <=> ADP + 6-Phospho-D-gluconate (R01737, EC 2.7.1.12). Catalysed by gluconokinase: S23_15510.
- D-Glycerate => 2-Phospho-D-glycerate. D-Glycerate + ATP <=> 2-Phospho-D-glycerate + ADP (R08572, EC 2.7.1.165). Catalysed by glycerate 2-kinase: S23_09570.
- D-Glucono-1,5-lactone => D-Gluconic acid. D-Glucono-1,5-lactone + H2O <=> D-Gluconic acid (R01519, EC 3.1.1.17). Catalysed by gluconolactonase: S23_45340, S23_50560, S23_16070, S23_18910, S23_51800, S23_51880.
- D-Ribose <=> D-Ribose 5-phosphate. ATP + D-Ribose <=> ADP + D-Ribose 5-phosphate (R01051, EC 2.7.1.15). Catalysed by ribokinase: rbsK (S23_51670).
- alpha-D-Ribose 1-phosphate <=> D-Ribose 5-phosphate (R01057, EC 5.4.2.2). Catalysed by phosphoglucomutase: celB (S23_56190); phosphomannomutase / phosphoglucomutase: S23_66610.
- beta-D-Glucose <=> D-Glucono-1,5-lactone. beta-D-Glucose + NAD+ <=> D-Glucono-1,5-lactone + NADH + H+ (R01520, EC 1.1.1.47). Catalysed by glucose 1-dehydrogenase: gdh (S23_11440), S23_14710.
- beta-D-Glucose <=> D-Glucono-1,5-lactone. beta-D-Glucose + NADP+ <=> D-Glucono-1,5-lactone + NADPH + H+ (R01521, EC 1.1.1.47). Catalysed by glucose 1-dehydrogenase: gdh, S23_14710.
- Deoxyribose <=> 2-Deoxy-D-ribose 5-phosphate. 2-Deoxy-D-ribose 5-phosphate + ADP <=> Deoxyribose + ATP (R02750, EC 2.7.1.15). Catalysed by ribokinase: rbsK.
- D-Glucose => D-Glucono-1,5-lactone. D-Glucose + Ubiquinone <=> D-Glucono-1,5-lactone + Ubiquinol (R06620, EC 1.1.5.2). Catalysed by quinoprotein glucose dehydrogenase: S23_24770.
- D-Ribose 1,5-bisphosphate => 5-Phospho-alpha-D-ribose 1-diphosphate. D-Ribose 1,5-bisphosphate + ATP <=> 5-Phospho-alpha-D-ribose 1-diphosphate + ADP (R06836, EC 2.7.4.23). Catalysed by ribose 1,5-bisphosphokinase: gmk (S23_65680).

This pathway is Pentose phosphate pathway - Bradyrhizobium cosmicum.
KEGG pathway brs00030
Class: Metabolism > Carbohydrate metabolism

[Modules complete in this genome]
- Pentose phosphate pathway (Pentose phosphate cycle) (M00004)
- PRPP biosynthesis, ribose-5P => PRPP (M00005)
- Pentose phosphate pathway, oxidative phase, glucose-6P => ribulose-5P (M00006)
- Pentose phosphate pathway, non-oxidative phase, fructose-6P => ribose-5P (M00007)
